Pentose phosphate pathway in Brenneria salicis ATCC 15712 = DSM 30166

Class: Carbohydrate degradation. Proteins placed by automatic annotation (unreviewed entries).

Sub-pathway: D-ribose 5-phosphate from D-ribulose 5-phosphate (non-oxidative stage)
Step 1 of 1: ribose-5-phosphate isomerase (EC 5.3.1.6). Genes: rpiA (DES54_10612, A0A366I9I4)
  aldehydo-D-ribose 5-phosphate = D-ribulose 5-phosphate [RHEA:14657]

Sub-pathway: D-glyceraldehyde 3-phosphate and beta-D-fructose 6-phosphate from D-ribose 5-phosphate and D-xylulose 5-phosphate (non-oxidative stage)
Step 2 of 3: transaldolase (EC 2.2.1.2). Genes: tal (DES54_10629, A0A366I8K3)
  D-sedoheptulose 7-phosphate + D-glyceraldehyde 3-phosphate = D-erythrose 4-phosphate + beta-D-fructose 6-phosphate [RHEA:17053]

Sub-pathway: D-ribulose 5-phosphate from D-glucose 6-phosphate (oxidative stage)
Step 1 of 3: glucose-6-phosphate dehydrogenase (NADP(+)) (EC 1.1.1.49); glucose-6-phosphate dehydrogenase [NAD(P)(+)] (EC 1.1.1.363). Genes: zwf (DES54_15514, A0A366HZ17)
  D-glucose 6-phosphate + NADP(+) = 6-phospho-D-glucono-1,5-lactone + NADPH + H(+) [RHEA:15841]
Step 2 of 3: 6-phosphogluconolactonase (EC 3.1.1.31). Genes: pgl (DES54_1018, A0A366IB06)
  6-phospho-D-glucono-1,5-lactone + H2O = 6-phospho-D-gluconate + H(+) [RHEA:12556]
Step 3 of 3: phosphogluconate dehydrogenase (NADP(+)-dependent, decarboxylating) (EC 1.1.1.44). Genes: DES54_12728 (A0A366I2E8)
  6-phospho-D-gluconate + NADP(+) = D-ribulose 5-phosphate + CO2 + NADPH [RHEA:10116]
